L-threonine biosynthesis in Zobellia galactanivorans

Class: Amino-acid biosynthesis. Proteins placed by automatic annotation (unreviewed entries).

Sub-pathway: L-threonine from L-aspartate
Step 1 of 5: aspartate kinase (EC 2.7.2.4). Genes: lysC (zobellia_2119, G0LBL9)
  L-aspartate + ATP = 4-phospho-L-aspartate + ADP [RHEA:23776]
Step 1 of 5: aspartate kinase (EC 2.7.2.4); homoserine dehydrogenase (EC 1.1.1.3). Genes: thrA (zobellia_472, G0L9F8), metX (zobellia_854, G0L9Y2)
  L-aspartate + ATP = 4-phospho-L-aspartate + ADP [RHEA:23776]
  L-homoserine + NAD(+) = L-aspartate 4-semialdehyde + NADH + H(+) [RHEA:15757]
  L-homoserine + NADP(+) = L-aspartate 4-semialdehyde + NADPH + H(+) [RHEA:15761]
Step 2 of 5: aspartate-semialdehyde dehydrogenase (EC 1.2.1.11). Genes: asdA (zobellia_1523, G0LAU9)
  L-aspartate 4-semialdehyde + phosphate + NADP(+) = 4-phospho-L-aspartate + NADPH + H(+) [RHEA:24284]
Step 4 of 5: homoserine kinase (EC 2.7.1.39). Genes: thrB (zobellia_473, G0L0Y6)
  L-homoserine + ATP = O-phospho-L-homoserine + ADP + H(+) [RHEA:13985]
Step 5 of 5: threonine synthase (EC 4.2.3.1). Genes: thrC (zobellia_474, G0L9F9)
  O-phospho-L-homoserine + H2O = L-threonine + phosphate [RHEA:10840]
